L-cysteine biosynthesis in Rugamonas fusca

Class: Amino-acid biosynthesis. Proteins placed by automatic annotation (unreviewed entries).

Sub-pathway: L-cysteine from L-serine
Step 2 of 2: cysteine synthase (EC 2.5.1.47). Genes: cysM (H3H36_08575, A0A7W2EGC5), cysK (H3H36_16265, A0A7W2EJG3)
  O-acetyl-L-serine + hydrogen sulfide = L-cysteine + acetate [RHEA:14829]
